One subsystem of Lactobacillus amylotrophicus DSM 20534 (Tjmoutinho/Lactobacillus), a genome-scale metabolic model of Amylolactobacillus amylotrophicus DSM 20534: 33 reactions and 21 genes.
The model file names no subsystems; reactions are grouped by the subsystem or pathway that their identifiers have in BiGG, VMH, KEGG or MetaCyc, so a group may be only a fragment of its pathway.

reaction | equation | compartment | EC | gene rule | PMID
ATP phosphohydrolase (protein-secreting) | H2O + ATP => ADP + Phosphate + H+ | cytosol | 3.6.1.15, 3.6.1.3, 3.6.1.5 | 1423722_._3_._peg_._1547 or 1423722_._3_._peg_._839 | -
inosine:phosphate alpha-D-ribosyltransferase | Phosphate + Inosine <=> HYXN + Ribose 1-phosphate | cytosol | 2.4.2.1, 2.4.2.15 | 1423722_._3_._peg_._1102 | -
IMP:diphosphate phospho-D-ribosyltransferase | PRPP + HYXN => PPi + H+ + IMP | cytosol | 2.4.2.8 | 1423722_._3_._peg_._572 | -
IMP:L-aspartate ligase (GDP-forming) | GTP + L-Aspartate + IMP => Phosphate + GDP + 2 H+ + Adenylosuccinate | cytosol | 6.3.4.4 | 1423722_._3_._peg_._1036 | -
N6-(1,2-dicarboxyethyl)AMP AMP-lyase (fumarate-forming) | Adenylosuccinate <=> AMP + Fumarate | cytosol | 4.3.2.2 | 1423722_._3_._peg_._1035 or 1423722_._3_._peg_._1035 | -
1-(5'-Phosphoribosyl)-5-amino-4-(N-succinocarboxamide)-imidazole AMP-lyase | SAICAR <=> H+ + Fumarate + AICAR | cytosol | 4.3.2.2 | 1423722_._3_._peg_._1035 or 1423722_._3_._peg_._1035 | -
Deoxyinosine:orthophosphate ribosyltransferase | Phosphate + Deoxyinosine <=> HYXN + deoxyribose-1-phosphate | cytosol | 2.4.2.1, 2.4.2.4 | 1423722_._3_._peg_._1102 | -
Deoxyadenosine:orthophosphate ribosyltransferase | Phosphate + Deoxyadenosine <=> Adenine + deoxyribose-1-phosphate | cytosol | 2.4.2.1 | 1423722_._3_._peg_._1102 | -
AMP:diphosphate phospho-D-ribosyltransferase | PRPP + Adenine => PPi + AMP + H+ | cytosol | 2.4.2.7, 2.4.2.8 | 1423722_._3_._peg_._130 | -
Adenosine:phosphate alpha-D-ribosyltransferase | Phosphate + Adenosine <=> Adenine + Ribose 1-phosphate | cytosol | 2.4.2.1 | 1423722_._3_._peg_._1102 | -
guanosine:phosphate alpha-D-ribosyltransferase | Phosphate + Guanosine <=> Guanine + Ribose 1-phosphate | cytosol | 2.4.2.1, 2.4.2.15 | 1423722_._3_._peg_._1102 | -
GMP:diphosphate 5-phospho-alpha-D-ribosyltransferase | PRPP + Guanine => PPi + H+ + GMP | cytosol | 2.4.2.22, 2.4.2.7, 2.4.2.8 | 1423722_._3_._peg_._572 | -
inosine-5'-phosphate:NADP+ oxidoreductase (aminating) | NADPH + 2 H+ + GMP => NADP + NH3 + IMP | cytosol | 1.6.6.8, 1.7.1.7 | 1423722_._3_._peg_._1037 | -
ATP:GMP phosphotransferase | ATP + H+ + GMP <=> ADP + GDP | cytosol | 2.7.4.8 | 1423722_._3_._peg_._43 or 1423722_._3_._peg_._43 | -
Deoxyguanosine:orthophosphate ribosyltransferase | Phosphate + Deoxyguanosine <=> Guanine + deoxyribose-1-phosphate | cytosol | 2.4.2.1, 2.4.2.4 | 1423722_._3_._peg_._1102 | -
urate-3-ribonucleoside:phosphate D-ribosyltransferase | Phosphate + Urate-3-ribonucleoside <=> Urate + Ribose 1-phosphate | cytosol | 2.4.2.16 | 1423722_._3_._peg_._914 | -
Xanthosine:orthophosphate ribosyltransferase | Phosphate + Xanthosine <=> XAN + Ribose 1-phosphate | cytosol | 2.4.2.-, 2.4.2.1 | 1423722_._3_._peg_._1102 | -
XMP:pyrophosphate phosphoribosyltransferase | PRPP + XAN => PPi + H+ + XMP | cytosol | 2.4.2.22, 2.4.2.8 | 1423722_._3_._peg_._572 or 1423722_._3_._peg_._1610 | -
guanosine-3',5'-bis(diphosphate) 3'-diphosphohydrolase | H2O + Guanosine 3',5'-bis(diphosphate) => PPi + GDP | cytosol | 3.1.7.2 | 1423722_._3_._peg_._152 | -
ATP:AMP phosphotransferase | ATP + AMP + H+ <=> 2 ADP | cytosol | 2.7.4.3 | 1423722_._3_._peg_._745 | -
rxn04457 | 5-Hydroxy-2-oxo-4-ureido-2,5-dihydro-1H-imidazole-5-carboxylate => CO2 + (R)-Allantoin | cytosol | - | - | -
ATP:deoxyguanosine 5'-phosphotransferase | ATP + Deoxyguanosine <=> ADP + H+ + dGMP | cytosol | 2.7.1.113 | (1423722_._3_._peg_._1489 and 1423722_._3_._peg_._1489) or 1423722_._3_._peg_._1489 | -
ATP:(d)GMP phosphotransferase | ATP + H+ + dGMP <=> ADP + dGDP | cytosol | 2.7.4.12, 2.7.4.8 | 1423722_._3_._peg_._43 or 1423722_._3_._peg_._43 | -
ADPribose ribophosphohydrolase | H2O + ADPribose => AMP + 2 H+ + ribose-5-phosphate | cytosol | 3.6.1.-, 3.6.1.13, 3.6.1.21 | 1423722_._3_._peg_._314 | -
ATP:deoxyadenosine 5'-phosphotransferase | ATP + Deoxyadenosine <=> ADP + H+ + dAMP | cytosol | 2.7.1.76 | 1423722_._3_._peg_._1489 and 1423722_._3_._peg_._1489 | -
ATP:dAMP phosphotransferase | ATP + H+ + dAMP <=> ADP + dADP | cytosol | 2.7.4.11, 2.7.4.3 | 1423722_._3_._peg_._745 | -
2'-Deoxyadenosine 5'-diphosphate:oxidized-thioredoxin 2'-oxidoreductase | ADP + trdrd => H2O + dADP + trdox | cytosol | 1.17.4.1 | 1423722_._3_._peg_._1564 and 1423722_._3_._peg_._1565 and 1423722_._3_._peg_._1566 | -
ATP:GTP 3'-diphosphotransferase | ATP + GTP <=> AMP + 2 H+ + Guanosine 5'-triphosphate,3'-diphosphate | cytosol | 2.7.6.5 | 1423722_._3_._peg_._152 or 1423722_._3_._peg_._526 | -
2',3'-Cyclic AMP 3'-nucleotidohydrolase | H2O + 2',3'-Cyclic AMP => H+ + 3'-AMP | cytosol | 3.1.4.16 | 1423722_._3_._peg_._265 | -
2',3'-Cyclic GMP 3'-nucleotidohydrolase | H2O + 2',3'-Cyclic GMP => H+ + Gp | cytosol | 3.1.4.16 | 1423722_._3_._peg_._265 | -
ATP:adenosine 5'-phosphotransferase | ATP + Adenosine <=> ADP + AMP + H+ | cytosol | 2.7.1.20, 2.7.1.74 | 1423722_._3_._peg_._1419 | -
2'-Deoxyguanosine 5'-diphosphate:oxidized-thioredoxin 2'-oxidoreductase | GDP + trdrd => H2O + dGDP + trdox | cytosol | 1.17.4.1 | 1423722_._3_._peg_._1564 and 1423722_._3_._peg_._1565 and 1423722_._3_._peg_._1566 | -
dGTP triphosphohydrolase | Deoxyguanosine + Triphosphate => H2O + dGTP | cytosol | 3.1.5.1 | - | -

Subsystem: Purine metabolism